# Sulfur metabolism - Aeromonas allosaccharophila
KEGG pathway aall00920
Organism: Aeromonas allosaccharophila (Prokaryotes > Bacteria > other Gammaproteobacteria > Aeromonas)
Genes are placed on KEGG's reference pathway by orthology. The organism may not use every step.
Class: Metabolism > Energy metabolism

Sulfur is an essential element for life and the metabolism of organic sulfur compounds plays an important role in the global sulfur cycle. Sulfur occurs in various oxidation states ranging from +6 in sulfate to -2 in sulfide (H2S). Sulfate reduction can occur in both an energy consuming assimilatory pathway and an energy producing dissimilatory pathway. The assimilatory pathway, which is found in a wide range of organisms, produces reduced sulfur compounds for the biosynthesis of S-containing amino acids and does not lead to direct excretion of sulfide. In the dissimilatory pathway, which is restricted to obligatory anaerobic bacterial and archaeal lineages, sulfate (or sulfur) is the terminal electron acceptor of the respiratory chain producing large quantities of inorganic sulfide. Both pathways start from the activation of sulfate by reaction with ATP to form adenylyl sulfate (APS). In the assimilatory pathway APS is converted to 3'-phosphoadenylyl sulfate (PAPS) and then reduced to sulfite, and sulfite is further reduced to sulfide by the assimilatory sulfite reductase. In the dissimilatory pathway APS is directly reduced to sulfite, and sulfite is further reduced to sulfide by the dissimilatory sulfite reductase. The capacity for oxidation of sulfur is quite widespread among bacteria and archaea, comprising phototrophs and chemolithoautotrophs. The SOX (sulfur-oxidation) system is a well-known sulfur oxidation pathway and is found in both photosynthetic and non-photosynthetic sulfur-oxidizing bacteria. Green sulfur bacteria and purple sulfur bacteria carry out anoxygenic photosynthesis with reduced sulfur compounds such as sulfide and elemental sulfur, as well as thiosulfate (in some species with the SOX system), as the electron donor for photoautotrophic growth. In some chemolithoautotrophic sulfur oxidizers (such as Thiobacillus denitrificans), it has been suggested that dissimilatory sulfur reduction enzymes operate in the reverse direction, forming a sulfur oxidation pathway from sulfite to APS and then to sulfate.

## Assimilatory sulfate reduction, sulfate => H2S (module M00176, complete in this genome)
Step 1: Sulfate <=> Adenylyl sulfate. ATP + Sulfate <=> Diphosphate + Adenylyl sulfate (R00529, EC 2.7.7.4). Catalysed by sulfate adenylyltransferase subunit 1: cysN (I6G90_12515); sulfate adenylyltransferase subunit 2: cysD (I6G90_12520).
Step 2: Adenylyl sulfate => 3'-Phosphoadenylyl sulfate. ATP + Adenylyl sulfate <=> ADP + 3'-Phosphoadenylyl sulfate (R00509, EC 2.7.1.25). Catalysed by adenylylsulfate kinase: cysC (I6G90_12505).
Step 3: 3'-Phosphoadenylyl sulfate => Sulfite. Thioredoxin + 3'-Phosphoadenylyl sulfate <=> Thioredoxin disulfide + Sulfite + Adenosine 3',5'-bisphosphate (R02021, EC 1.8.4.8). Catalysed by phosphoadenosine phosphosulfate reductase: I6G90_11105.
Step 4: Sulfite <=> Hydrogen sulfide. Hydrogen sulfide + 3 NADP+ + 3 H2O <=> Sulfite + 3 NADPH + 3 H+ (R00858, EC 1.8.1.2). Catalysed by sulfite reductase (NADPH) flavoprotein alpha-component: I6G90_11095; sulfite reductase (NADPH) hemoprotein beta-component: cysI (I6G90_11100); anaerobic sulfite reductase subunit C: asrC (I6G90_07260); anaerobic sulfite reductase subunit A: asrA (I6G90_07250); anaerobic sulfite reductase subunit B: asrB (I6G90_07255).

## Cysteine biosynthesis, serine => cysteine (module M00021, complete in this genome)
Step 1: L-Serine => O-Acetyl-L-serine. L-Serine + Acetyl-CoA <=> O-Acetyl-L-serine + CoA (R00586, EC 2.3.1.30). Catalysed by serine O-acetyltransferase: cysE (I6G90_16605).
Step 2: O-Acetyl-L-serine + Hydrogen sulfide => L-Cysteine. O-Acetyl-L-serine + Hydrogen sulfide <=> L-Cysteine + Acetate (R00897, EC 2.5.1.47). Catalysed by cysteine synthase: cysK (I6G90_00620).

## Further reactions
- 3-(Methylthio)propanoate => 3-(Methylthio)propanoyl-CoA. ATP + 3-(Methylthio)propanoate + CoA <=> AMP + Diphosphate + 3-(Methylthio)propanoyl-CoA (R10820, EC 6.2.1.44). Catalysed by 3-(methylthio)propionyl---CoA ligase: I6G90_04295.
- 3'-Phosphoadenylyl sulfate => Adenylyl sulfate. 3'-Phosphoadenylyl sulfate + H2O <=> Adenylyl sulfate + Orthophosphate (R00508, EC 3.1.3.7). Catalysed by 3'(2'), 5'-bisphosphate nucleotidase: cysQ (I6G90_18330), cysQ (I6G90_20405).
- Sulfite <=> Hydrogen sulfide. Sulfite + 3 NADH + 3 H+ <=> Hydrogen sulfide + 3 NAD+ + 3 H2O (R10146). Catalysed by anaerobic sulfite reductase subunit C: asrC; anaerobic sulfite reductase subunit A: asrA; anaerobic sulfite reductase subunit B: asrB.
- O-Succinyl-L-homoserine + Hydrogen sulfide => Succinate + L-Homocysteine. O-Succinyl-L-homoserine + Hydrogen sulfide <=> L-Homocysteine + Succinate (R01288, EC 2.5.1.48). Catalysed by cystathionine gamma-synthase: metB (I6G90_18315).
- Thiosulfate => Sulfite. Thiosulfate + Cyanide ion <=> Sulfite + Thiocyanate (R01931, EC 2.8.1.1). Catalysed by thiosulfate sulfurtransferase: glpE (I6G90_16210).
- Sulfur => Hydrogen sulfide. Hydrogen sulfide + NAD+ <=> Sulfur + NADH + H+ (R10419, EC 1.8.1.18). Catalysed by CoA-dependent NAD(P)H sulfur oxidoreductase: I6G90_17185.
- Sulfur => Hydrogen sulfide. Hydrogen sulfide + NADP+ <=> Sulfur + NADPH + H+ (R10438, EC 1.8.1.18). Catalysed by CoA-dependent NAD(P)H sulfur oxidoreductase: I6G90_17185.
- L-Homoserine => O-Succinyl-L-homoserine. Succinyl-CoA + L-Homoserine <=> CoA + O-Succinyl-L-homoserine (R01777, EC 2.3.1.46). Catalysed by homoserine O-succinyltransferase/O-acetyltransferase: metA (I6G90_13455).
- Taurine => Sulfite. Taurine + 2-Oxoglutarate + Oxygen <=> Sulfite + Aminoacetaldehyde + Succinate + CO2 (R05320, EC 1.14.11.17). Catalysed by taurine dioxygenase: tauD (I6G90_08415).

## Other genes on the map
- I6G90_18365: sulfate ABC transporter substrate-binding protein [K23163]
- cysT (I6G90_18375): sulfate ABC transporter permease subunit CysT [K02046]
- cysW (I6G90_18380): sulfate ABC transporter permease subunit CysW [K02047]
- I6G90_18385: sulfate ABC transporter ATP-binding protein [K02045; EC 7.3.2.3]
- tauA (I6G90_08400): taurine ABC transporter substrate-binding protein [K15551]
- tauC (I6G90_08410): taurine ABC transporter permease TauC [K15552]
- tauB (I6G90_08405): taurine ABC transporter ATP-binding subunit [K10831; EC 7.6.2.7]

## Modules complete in this genome
- Cysteine biosynthesis, serine => cysteine (M00021)
- Assimilatory sulfate reduction, sulfate => H2S (M00176)
- Sulfur reduction, sulfur => sulfide (M00986)
